Glycine and Serine Metabolism in Paraoerskovia marina DSM 21750
Subsystem of EMBL GEMs Paraoerskovia marina DSM 21750, a genome-scale metabolic model of Paraoerskovia marina DSM 21750. It holds 12 reactions and 12 genes.
The model file names no subsystems; reactions are grouped by the subsystem or pathway that their identifiers have in BiGG, VMH, KEGG or MetaCyc, so a group may be only a fragment of its pathway.

- NADP+ + D-Serine <=> 2-Aminomalonate semialdehyde + H+ + NADPH in the cytosol. D-serine dehydrogenase, encoded by WP_029251721.1.
- NADP+ + L-Serine <=> 2-Aminomalonate semialdehyde + H+ + NADPH in the cytosol. L-serine dehydrogenase (EC 1.1.1.276), encoded by WP_029251721.1.
- ATP + (R)-Glycerate => D-Glycerate 2-phosphate + ADP + H+ in the cytosol. Glycerate kinase (EC 2.7.1.31), encoded by WP_052367010.1.
- 3-Phospho-D-glycerate + NAD+ => 3-Phosphohydroxypyruvate + H+ + NADH in the cytosol. Phosphoglycerate dehydrogenase (EC 1.1.1.95), encoded by WP_029252621.1.
- 3-Phosphohydroxypyruvate + L-Glutamate => 2-Oxoglutarate + O-Phospho-L-serine in the cytosol. Phosphoserine transaminase (EC 2.6.1.52), encoded by WP_029252965.1.
- H2O + O-Phospho-L-serine => Phosphate + L-Serine in the cytosol. Phosphoserine phosphatase (L-serine) (EC 3.1.3.3), encoded by WP_052367070.1 or WP_081829575.1.
- L-Serine + 5,6,7,8-Tetrahydrofolate <=> Glycine + H2O + 5,10-Methylenetetrahydrofolate in the cytosol. Glycine hydroxymethyltransferase, reversible (EC 2.1.2.1), encoded by WP_029252289.1.
- Acetyl-CoA + Glycine <=> L-2-Amino-3-oxobutanoate + CoA in the cytosol. Glycine C-acetyltransferase (EC 2.3.1.37), encoded by WP_029252571.1.
- L-Serine => Ammonium + Pyruvate in the cytosol. L-serine deaminase (EC 4.3.1.19), encoded by WP_029253388.1 or WP_029253994.1.
- H2O + O2 + Sarcosine => Formaldehyde + Glycine + Hydrogen peroxide in the cytosol. Sarcosine oxidase (EC 1.5.3.1), encoded by WP_052366827.1.
- D-Serine => Ammonium + Pyruvate in the cytosol. D-serine deaminase (EC 4.3.1.18), encoded by WP_029253994.1.
- NAD+ + L-Threonine => L-2-Amino-3-oxobutanoate + H+ + NADH in the cytosol. L-threonine dehydrogenase (EC 1.1.1.103), encoded by WP_029252570.1.

Genes: WP_029251721.1, WP_029252289.1, WP_029252571.1, WP_052367010.1, WP_029252621.1, WP_029252965.1, WP_052367070.1, WP_081829575.1, WP_052366827.1, WP_029253994.1, WP_029253388.1, WP_029252570.1